Organism: Miscanthus sinensis
Source: MapMan bin assignment (PLAZA 5.0)

Genes assigned to this bin (2):
- Misin01G023800
- Misin02G016700

MapMan bin: Protein modification > glycosylation > N-linked glycosylation > DPMS dolichol-phosphate-mannose synthase complex > catalytic component DPMS1
Identifier: 18.1.1.2.1
Parent bin: Protein modification > glycosylation > N-linked glycosylation > DPMS dolichol-phosphate-mannose synthase complex
